S-adenosyl-L-methionine biosynthesis in Candidatus Defluviicoccus seviourii

Class: Amino-acid biosynthesis. Proteins placed by automatic annotation (unreviewed entries).

Sub-pathway: S-adenosyl-L-methionine from L-methionine
Step 1 of 1: methionine adenosyltransferase (EC 2.5.1.6). Genes: metK (DF3PA_120061, A0A564WBF4)
  L-methionine + ATP + H2O = S-adenosyl-L-methionine + phosphate + diphosphate [RHEA:21080]
